Organism: Ampelomyces quisqualis. Proteins placed by automatic annotation (unreviewed entries).

Sub-pathway: FMN from riboflavin (ATP route)
Step 1 of 1: riboflavin kinase (EC 2.7.1.26). Genes: BDU57DRAFT_77513 (A0A6A5Q8P3)
  riboflavin + ATP = FMN + ADP + H(+) [RHEA:14357]

Pathway: FMN biosynthesis (cofactor biosynthesis) in Ampelomyces quisqualis.
